# RNA polymerase - Acinetobacter soli
KEGG pathway asol03020
Organism: Acinetobacter soli (Prokaryotes > Bacteria > other Gammaproteobacteria > Acinetobacter)
The steps and any description are KEGG's general ones. This genome's genes are matched to them by orthology.
Class: Genetic Information Processing > Transcription

[Genes]
  BEN76_14695: DNA-directed RNA polymerase subunit beta [K03043; EC 2.7.7.6]
  BEN76_14700: DNA-directed RNA polymerase subunit beta' [K03046; EC 2.7.7.6]
  BEN76_11045: DNA-directed RNA polymerase subunit alpha [K03040; EC 2.7.7.6]
  BEN76_11630: DNA-directed RNA polymerase subunit omega [K03060; EC 2.7.7.6]
